SLC15A4:TASL-dependent IRF5 activation

Organism: Gallus gallus
Source: Reactome R-GGA-9860276; GO: regulation of toll-like receptor signaling pathway (GO:0034121)

Inferred computationally, by protein orthology, from the curated human pathway; names of forms and residue numbers follow that pathway's proteins.

Evidence (PubMed): 31092820, 37527038, 32433612, 37863913, 37863876, 33560415, 37709742

Part of: Toll Like Receptor 7/8 (TLR7/8) Cascade; Toll Like Receptor 9 (TLR9) Cascade

Steps in order:

(1) SLC15A4 binds TASL
2 TASL [cytosol] + SLC15A4:SLC15A4 [endolysosome membrane] -> 2 SLC15A4:TASL [endolysosome membrane]
Where:
  SLC15A4:SLC15A4 = complex of 2 SLC15A4
  SLC15A4:TASL = complex of TASL, SLC15A4
Evidence (PubMed): 37527038, 32433612, 37863913, 37863876, 37709742
Leads to: step 2

(2) TASL is phosphorylated
ATP [cytosol] + SLC15A4:TASL [endolysosome membrane] -> ADP [cytosol] + SLC15A4:p-S294-TASL [endolysosome membrane]
Where:
  SLC15A4:p-S294-TASL = complex of SLC15A4, phospho-CXorf21 (TASL)
  phospho-CXorf21 (TASL): with O-phospho-L-serine at 294
Evidence (PubMed): 37527038, 32433612, 37863913, 37863876
Leads to: step 3

(3) TASL recruits IRF5
SLC15A4:p-S294-TASL [endolysosome membrane] + IRF5 [cytosol] -> SLC15A4:p-S-TASL:IRF5 [endolysosome membrane]
Where:
  SLC15A4:p-S-TASL:IRF5 = complex of SLC15A4:p-S294-TASL, IRF5
Evidence (PubMed): 37527038, 32433612, 37863913, 37863876
Leads to: step 4

(4) Activated IKBKB phosphorylates IRF5
SLC15A4:p-S-TASL:IRF5 [endolysosome membrane] -> SLC15A4:p-S294-TASL [endolysosome membrane] + phospho-IRF5 [cytosol]
Catalyst: CHUK:p-S177,S181-IKBKB:IKBKG [cytosol], protein serine/threonine kinase activity (active unit: p-S177,S181-IKBKB) (EC 2.7.11.-)
Where:
  phospho-IRF5: with O-phospho-L-serine at 446
  CHUK:p-S177,S181-IKBKB:IKBKG = complex of p-S177,S181-IKBKB, CWF19L1, IKBKG
  p-S177,S181-IKBKB: with O-phospho-L-serine at 177, O-phospho-L-serine at 181
Evidence (PubMed): 27521268, 34795257, 32433612, 25326420, 26085680, 25326418, 35857476, 28924041, 35701499
Leads to: step 5

(5) Dimerization of p-S446-IRF5
2 phospho-IRF5 -> p-S446-IRF5:p-S446-IRF5
Location: cytosol
Where:
  p-S446-IRF5:p-S446-IRF5 = complex of 2 phospho-IRF5
Evidence (PubMed): 25326420, 18836453
Leads to: step 6

(6) p-S446-IRF5 dimer translocates to the nucleus
p-S446-IRF5:p-S446-IRF5 [cytosol] -> p-S446-IRF5:p-S446-IRF5 [nucleoplasm]
Evidence (PubMed): 18836453

Genes (6): CWF19L1, IKBKB, IKBKG, IRF5, SLC15A4, TASL